Propanoate degradation in Pseudomonas syringae pv. tomato str. DC3000

Class: Organic acid metabolism. Proteins placed by automatic annotation (unreviewed entries).

Member: aconitate hydratase (EC 4.2.1.3); 2-methylisocitrate dehydratase (EC 4.2.1.99). Genes: acnB (PSPTO_3752, Q87YP3)
  citrate = D-threo-isocitrate [RHEA:10336]
  (2S,3R)-3-hydroxybutane-1,2,3-tricarboxylate = 2-methyl-cis-aconitate + H2O [RHEA:17941]
Member: methylisocitrate lyase (EC 4.1.3.30). Genes: prpB (PSPTO_2287, Q883R3)
  (2S,3R)-3-hydroxybutane-1,2,3-tricarboxylate = pyruvate + succinate [RHEA:16809]
